Organism: Glycine max
Source: MapMan bin assignment (MapMan store resource 533)

Genes assigned to this bin (4):
glyma.03g245400, LOC100810018, LOC100800250, LOC102666875

MapMan bin: Photosynthesis > photophosphorylation > photosystem II > photosynthetic acclimation > non-photochemical quenching (NPQ) > qE/qZ-type quenching > regulatory protein (FLAP1)
Identifier: 1.1.1.5.3.1.4
Parent bin: Photosynthesis > photophosphorylation > photosystem II > photosynthetic acclimation > non-photochemical quenching (NPQ) > qE/qZ-type quenching
